N-acetylneuraminate degradation in Sphaerochaeta pleomorpha str. Grapes

Class: Amino-sugar metabolism. Proteins placed by automatic annotation (unreviewed entries).

Sub-pathway: D-fructose 6-phosphate from N-acetylneuraminate
Step 5 of 5: glucosamine-6-phosphate deaminase (EC 3.5.99.6). Genes: nagB (SpiGrapes_1147, G8QSK6)
  alpha-D-glucosamine 6-phosphate + H2O = beta-D-fructose 6-phosphate + NH4(+) [RHEA:12172]
